L-phenylalanine biosynthesis in Pseudoalteromonas espejiana

Class: Amino-acid biosynthesis. Proteins placed by automatic annotation (unreviewed entries).

Sub-pathway: phenylpyruvate from prephenate
Step 1 of 1: prephenate dehydratase (EC 4.2.1.51); chorismate mutase (EC 5.4.99.5). Genes: pheA (PES01_29500, A0A510XYJ0)
  prephenate + H(+) = 3-phenylpyruvate + CO2 + H2O [RHEA:21648]
  chorismate = prephenate [RHEA:13897]
